Starch and sucrose metabolism in Collinsella massiliensis An5
Subsystem of AGORA2 Collinsella massiliensis An5, a genome-scale metabolic model of Collinsella massiliensis An5, version 2.01. It holds 12 reactions and 9 genes.

- Maltose + maltotriose => D-glucose + Maltotetraose in the cytosol. Amylomaltase (maltotriose) (EC 2.4.1.25), encoded by B5G02_RS09025 or B5G02_RS05320.
- H2O + alpha-Methyl-D-glucoside <=> D-glucose + methanol in the cytosol. beta-glucosidase (methyl-alpha-D-glucoside) (EC 3.2.1.21), encoded by B5G02_RS07400 or B5G02_RS00715.
- H2O + beta-Methylglucoside <=> D-glucose + methanol in the cytosol. beta-glucosidase (EC 3.2.1.21), encoded by B5G02_RS00715 or B5G02_RS07400.
- Maltose + Maltotetraose => D-glucose + maltopentaose in the cytosol. Amylomaltase (maltotetraose) (EC 2.4.1.25), encoded by B5G02_RS09025 or B5G02_RS05320.
- Maltose + maltopentaose => D-glucose + Maltohexaose in the cytosol. Amylomaltase (maltopentaose) (EC 2.4.1.25), encoded by B5G02_RS05320 or B5G02_RS09025.
- Maltose + Maltohexaose => D-glucose + maltoheptaose in the cytosol. Amylomaltase (maltohexaose) (EC 2.4.1.25), encoded by B5G02_RS05320 or B5G02_RS09025.
- cellobiose + H2O => 2 D-glucose in the cytosol. 1,4-beta-D-Glucan glucohydrolase (EC 3.2.1.21), encoded by B5G02_RS07400 or B5G02_RS00715.
- H2O + Sucrose 6-phosphate => D-Fructose + D-Glucose 6-phosphate in the cytosol. beta-fructofuranosidase (EC 3.2.1.26), no gene assigned.
- ADP alpha-D-glucoside(2-) => ADP + Glycogen + H+ in the cytosol. glycogen synthase (ADPGlc) (EC 2.4.1.21), encoded by B5G02_RS09015.
- Glycogen + phosphate => D-Glucose 1-phosphate in the cytosol. glycogen phosphorylase, encoded by B5G02_RS09000.
- H2O + Maltose 6-phosphate => D-Glucose 6-phosphate + D-glucose in the cytosol. maltose-6-phosphate hydrolase (EC 3.2.1.122), encoded by B5G02_RS08230 or B5G02_RS02390.
- H2O + alpha,alpha-Trehalose 6-phosphate => D-Glucose 6-phosphate + D-glucose in the cytosol. trehalose-6-phosphate hydrolase (EC 3.2.1.93), encoded by B5G02_RS06080.

Genes: B5G02_RS09025, B5G02_RS05320, B5G02_RS07400, B5G02_RS00715, B5G02_RS09000, B5G02_RS09015, B5G02_RS08230, B5G02_RS02390, B5G02_RS06080